Fatty acid biosynthesis in Mucilaginibacter hurinus

Class: Lipid metabolism. Proteins placed by automatic annotation (unreviewed entries).

Member: beta-ketoacyl-[acyl-carrier-protein] synthase III (EC 2.3.1.180). Genes: fabH (DJ568_02435, A0A367GTJ5)
  malonyl-[ACP] + acetyl-CoA + H(+) = 3-oxobutanoyl-[ACP] + CO2 + CoA [RHEA:12080]
Member: 3-oxoacyl-[acyl-carrier-protein] reductase (EC 1.1.1.100). Genes: fabG (DJ568_12845, A0A367GMT9)
  a (3R)-hydroxyacyl-[ACP] + NADP(+) = a 3-oxoacyl-[ACP] + NADPH + H(+) [RHEA:17397]
Member: beta-ketoacyl-[acyl-carrier-protein] synthase I (EC 2.3.1.41); beta-ketoacyl-[acyl-carrier-protein] synthase II (EC 2.3.1.179). Genes: fabF (DJ568_11855, A0A367GPD0)
  a fatty acyl-[ACP] + malonyl-[ACP] + H(+) = a 3-oxoacyl-[ACP] + holo-[ACP] + CO2 [RHEA:22836]
  (9Z)-hexadecenoyl-[ACP] + malonyl-[ACP] + H(+) = 3-oxo-(11Z)-octadecenoyl-[ACP] + holo-[ACP] + CO2 [RHEA:55040]
Other members. Genes: acpP (DJ568_11860, A0A367GM07), accB (DJ568_02430, A0A367GVA9)
